Glycolysis in Leptospira semungkisensis

Class: Carbohydrate degradation. Proteins placed by automatic annotation (unreviewed entries).

Sub-pathway: D-glyceraldehyde 3-phosphate and glycerone phosphate from D-glucose
Step 2 of 4: glucose-6-phosphate isomerase (EC 5.3.1.9). Genes: pgi (EHO59_05930, A0A4R9G7M7)
  alpha-D-glucose 6-phosphate = beta-D-fructose 6-phosphate [RHEA:11816]
Step 3 of 4: 6-phosphofructokinase (EC 2.7.1.11); diphosphate--fructose-6-phosphate 1-phosphotransferase (EC 2.7.1.90). Genes: pfkA (EHO59_10335, A0A4R9FXY9)
  beta-D-fructose 6-phosphate + ATP = beta-D-fructose 1,6-bisphosphate + ADP + H(+) [RHEA:16109]
  beta-D-fructose 6-phosphate + diphosphate = beta-D-fructose 1,6-bisphosphate + phosphate + H(+) [RHEA:13613]

Sub-pathway: D-glyceraldehyde 3-phosphate from glycerone phosphate
Step 1 of 1: triose-phosphate isomerase (EC 5.3.1.1). Genes: tpiA (EHO59_12785, A0A4R9FQH3)
  D-glyceraldehyde 3-phosphate = dihydroxyacetone phosphate [RHEA:18585]

Sub-pathway: pyruvate from D-glyceraldehyde 3-phosphate
Step 2 of 5: phosphoglycerate kinase (EC 2.7.2.3). Genes: pgk (EHO59_12780, A0A4R9FQM2)
  (2R)-3-phosphoglycerate + ATP = (2R)-3-phospho-glyceroyl phosphate + ADP [RHEA:14801]
Step 3 of 5: phosphoglycerate mutase (2,3-diphosphoglycerate-dependent) (EC 5.4.2.11); phosphoglycerate mutase (2,3-diphosphoglycerate-independent) (EC 5.4.2.12). Genes: EHO59_01745 (A0A4R9G5P8)
  (2R)-2-phosphoglycerate = (2R)-3-phosphoglycerate [RHEA:15901]
Step 4 of 5: phosphopyruvate hydratase (EC 4.2.1.11). Genes: eno (EHO59_15925, A0A4R9FLR0)
  (2R)-2-phosphoglycerate = phosphoenolpyruvate + H2O [RHEA:10164]
Step 5 of 5: pyruvate kinase (EC 2.7.1.40). Genes: pyk (EHO59_09880, A0A4R9FXU7), pyk (EHO59_08145, A0A4R9G0B1)
  pyruvate + ATP = phosphoenolpyruvate + ADP + H(+) [RHEA:18157]
